DNA damage response > nucleotide excision repair (NER) > multi-functional TFIIh complex > core module > subunit TFB4
Brassica napus, MapMan bin assignment (PLAZA 5.0)

Identifier: 14.6.3.2.6
Parent bin: DNA damage response > nucleotide excision repair (NER) > multi-functional TFIIh complex > core module

Genes assigned to this bin (4):
A06p14370, C05p16610, C08p18540, A08p30430
